Organism: Musa acuminata
Source: MapMan bin assignment (PLAZA 5.0)

NADPH:cytochrome reductase (5):
Ma02_g06840, Ma03_g13340, Ma01_g18920, Ma11_g07760, Ma07_g05150

MapMan bin: Cell wall organisation > lignin > monolignol biosynthesis > Cyt-P450 hydroxylase electron supply
Identifier: 21.6.1.10
Parent bin: Cell wall organisation > lignin > monolignol biosynthesis
Child terms with annotated genes: Cell wall organisation > lignin > monolignol biosynthesis > Cyt-P450 hydroxylase electron supply > NADPH:cytochrome P450 reductase (CPR) (5)
